DNA replication in Streptomyces mesophilus

Class: Genetic information processing. Proteins placed by automatic annotation (unreviewed entries).

Member: ribonucleoside-diphosphate reductase (EC 1.17.4.1). Genes: G6045_32930 (A0A6G4XS57), G6045_32925 (A0A6G4XS84)
  a 2'-deoxyribonucleoside 5'-diphosphate + [thioredoxin]-disulfide + H2O = a ribonucleoside 5'-diphosphate + [thioredoxin]-dithiol [RHEA:23252]
